# Pyrimidine metabolism - Anaeromyxobacter paludicola
KEGG pathway apau00240
Organism: Anaeromyxobacter paludicola (Prokaryotes > Bacteria > Myxococcota > Anaeromyxobacter)
Projected from a reference pathway through KEGG orthologs, so not all of it need apply to this organism.
Class: Metabolism > Nucleotide metabolism

[Pyrimidine ribonucleotide biosynthesis, UMP => UDP/UTP,CDP/CTP (module M00052, complete in this genome)]
1. UMP <=> UDP. ATP + UMP <=> ADP + UDP (R00158, EC 2.7.4.22). Catalysed by uridylate kinase: pyrH (AMPC_25700).
2. UDP <=> UTP. ATP + UDP <=> ADP + UTP (R00156, EC 2.7.4.6). Catalysed by nucleoside-diphosphate kinase: ndk (AMPC_08420).
3. UTP => CTP. ATP + UTP + Ammonia <=> ADP + Orthophosphate + CTP (R00571, EC 6.3.4.2). Catalysed by CTP synthase: pyrG (AMPC_30290). Alternatively: ATP + UTP + L-Glutamine + H2O <=> ADP + Orthophosphate + CTP + L-Glutamate (R00573, EC 6.3.4.2). Catalysed by CTP synthase: pyrG.
4. CTP <=> CDP. ATP + CDP <=> ADP + CTP (R00570, EC 2.7.4.6). Catalysed by nucleoside-diphosphate kinase: ndk.

[De novo pyrimidine biosynthesis, glutamine (+ PRPP) => UMP (module M00051, partly present)]
1. L-Glutamine => Carbamoyl phosphate. 2 ATP + L-Glutamine + HCO3- + H2O <=> 2 ADP + Orthophosphate + L-Glutamate + Carbamoyl phosphate (R00575, EC 6.3.5.5). Catalysed by carbamoyl-phosphate synthase large subunit: carB (AMPC_07880); carbamoyl-phosphate synthase small subunit: carA (AMPC_08500).
2. Carbamoyl phosphate => N-Carbamoyl-L-aspartate. Carbamoyl phosphate + L-Aspartate <=> Orthophosphate + N-Carbamoyl-L-aspartate (R01397, EC 2.1.3.2). Catalysed by aspartate carbamoyltransferase catalytic subunit: pyrB (AMPC_08520).
3. N-Carbamoyl-L-aspartate <=> (S)-Dihydroorotate. (S)-Dihydroorotate + H2O <=> N-Carbamoyl-L-aspartate (R01993, EC 3.5.2.3). Catalysed by dihydroorotase: pyrC (AMPC_08510).
4. (S)-Dihydroorotate <=> Orotate. (S)-Dihydroorotate + Quinone <=> Orotate + Hydroquinone (R01868, EC 1.3.5.2). Catalysed by dihydroorotate dehydrogenase: pyrD (AMPC_11690).
5. Orotate + 5-Phospho-alpha-D-ribose 1-diphosphate <=> Orotidine 5'-phosphate. Orotidine 5'-phosphate + Diphosphate <=> Orotate + 5-Phospho-alpha-D-ribose 1-diphosphate (R01870, EC 2.4.2.10). Catalysed by orotate phosphoribosyltransferase: pyrE (AMPC_19750).
6. Orotidine 5'-phosphate => UMP. Orotidine 5'-phosphate <=> UMP + CO2 (R00965, EC 4.1.1.23). Catalysed by orotidine-5'-phosphate decarboxylase: pyrF (AMPC_23060).

[Pyrimidine deoxyribonucleotide biosynthesis, UDP => dTTP (module M00938, partly present)]
1. UDP => dUDP. dUDP + Thioredoxin disulfide + H2O <=> Thioredoxin + UDP (R02018, EC 1.17.4.1). Catalysed by ribonucleoside-diphosphate reductase alpha chain: nrdJ (AMPC_08570).
2. dUDP <=> dUTP. ATP + dUDP <=> ADP + dUTP (R02331, EC 2.7.4.6). Catalysed by nucleoside-diphosphate kinase: ndk.
3. dUTP => dUMP. dUTP + H2O <=> dUMP + Diphosphate (R02100, EC 3.6.1.23). Catalysed by dUTP diphosphatase: dut (AMPC_14260).
4. dUMP => dTMP. 5,10-Methylenetetrahydrofolate + dUMP + NADPH + H+ <=> Tetrahydrofolate + dTMP + NADP+ (R06613, EC 2.1.1.148). Catalysed by thymidylate synthase (FAD): AMPC_00580.
5. dTMP => dTDP. Reaction R02094. No gene is listed for this step.
6. dTDP <=> dTTP. ATP + dTDP <=> ADP + dTTP (R02093, EC 2.7.4.6). Catalysed by nucleoside-diphosphate kinase: ndk.

[Deoxyribonucleotide biosynthesis, ADP/GDP/CDP/UDP => dATP/dGTP/dCTP/dUTP (module M00053, partly present)]
1. ADP => dADP. dADP + Thioredoxin disulfide + H2O <=> Thioredoxin + ADP (R02017, EC 1.17.4.1). Catalysed by ribonucleoside-diphosphate reductase alpha chain: nrdJ.
2. dADP => dATP. ATP + dADP <=> ADP + dATP (R01137, EC 2.7.4.6). Catalysed by nucleoside-diphosphate kinase: ndk.
3. New starting compound: GDP => dGDP. dGDP + Thioredoxin disulfide + H2O <=> GDP + Thioredoxin (R02019, EC 1.17.4.1). Catalysed by ribonucleoside-diphosphate reductase alpha chain: nrdJ.
4. dGDP => dGTP. ATP + dGDP <=> ADP + dGTP (R01857, EC 2.7.4.6). Catalysed by nucleoside-diphosphate kinase: ndk.
5. New starting compound: CDP => dCDP. dCDP + Thioredoxin disulfide + H2O <=> Thioredoxin + CDP (R02024, EC 1.17.4.1). Catalysed by ribonucleoside-diphosphate reductase alpha chain: nrdJ.
6. dCDP <=> dCTP. ATP + dCDP <=> ADP + dCTP (R02326, EC 2.7.4.6). Catalysed by nucleoside-diphosphate kinase: ndk.
7. New starting compound: UDP => dUDP. Reaction R02018 (nrdJ), as in step 1 of module M00938.
8. dUDP <=> dUTP. Reaction R02331 (ndk), as in step 2 of module M00938.

[Further reactions]
- Uracil => UMP. UMP + Diphosphate <=> Uracil + 5-Phospho-alpha-D-ribose 1-diphosphate (R00966, EC 2.4.2.9). Catalysed by pyrimidine operon attenuation protein / uracil phosphoribosyltransferase: pyrR (AMPC_08530).
- UMP => Uridine. UMP + H2O <=> Uridine + Orthophosphate (R00963, EC 3.1.3.5). Catalysed by 5'/3'-nucleotidase: surE (AMPC_18770).
- Uridine <=> Uracil. Uridine + Orthophosphate <=> Uracil + alpha-D-Ribose 1-phosphate (R01876, EC 2.4.2.2). Catalysed by pyrimidine-nucleoside phosphorylase: AMPC_21640; purine/pyrimidine-nucleoside phosphorylase: AMPC_26450.
- dUMP => Deoxyuridine. dUMP + H2O <=> Deoxyuridine + Orthophosphate (R02102, EC 3.1.3.5). Catalysed by 5'/3'-nucleotidase: surE.
- Deoxyuridine <=> Uracil. Deoxyuridine + Orthophosphate <=> Uracil + 2-Deoxy-D-ribose 1-phosphate (R02484, EC 2.4.2.2). Catalysed by pyrimidine-nucleoside phosphorylase: AMPC_21640.
- dTMP => Thymidine. dTMP + H2O <=> Thymidine + Orthophosphate (R01569, EC 3.1.3.5). Catalysed by 5'/3'-nucleotidase: surE.
- Thymidine <=> Thymine + 2-Deoxy-D-ribose 1-phosphate. Thymidine + Orthophosphate <=> Thymine + 2-Deoxy-D-ribose 1-phosphate (R01570, EC 2.4.2.2). Catalysed by pyrimidine-nucleoside phosphorylase: AMPC_21640; purine/pyrimidine-nucleoside phosphorylase: AMPC_26450.
- dTTP => dTMP. dTTP + H2O <=> dTMP + Diphosphate (R11323, EC 3.6.1.9, 3.6.1.-). Catalysed by nucleoside triphosphate diphosphatase: mazG (AMPC_13940); nucleoside triphosphate pyrophosphatase: AMPC_02330.
- UTP => UMP. UTP + H2O <=> UMP + Diphosphate (R00662, EC 3.6.1.9, 3.6.1.-). Catalysed by nucleoside triphosphate diphosphatase: mazG; nucleoside triphosphate pyrophosphatase: AMPC_02330.
- UTP => dUTP. UTP + Formate <=> dUTP + CO2 + H2O (R11635, EC 1.1.98.6). Catalysed by ribonucleoside-triphosphate reductase (formate): AMPC_22120.
- CTP => CMP. CTP + H2O <=> CMP + Diphosphate (R00515, EC 3.6.1.9, 3.6.1.-). Catalysed by nucleoside triphosphate diphosphatase: mazG; nucleoside triphosphate pyrophosphatase: AMPC_02330.
- Cytosine <=> Cytidine. Cytidine + Orthophosphate <=> Cytosine + alpha-D-Ribose 1-phosphate (R02296, EC 2.4.2.2). Catalysed by pyrimidine-nucleoside phosphorylase: AMPC_21640; purine/pyrimidine-nucleoside phosphorylase: AMPC_26450.
- CMP => Cytidine. CMP + H2O <=> Cytidine + Orthophosphate (R00511, EC 3.1.3.5). Catalysed by 5'/3'-nucleotidase: surE.
- CMP <=> CDP. ATP + CMP <=> ADP + CDP (R00512, EC 2.7.4.25). Catalysed by CMP/dCMP kinase: cmk (AMPC_09500).
- dCMP => dUMP. dCMP + H2O <=> dUMP + Ammonia (R01663, EC 3.5.4.12). Catalysed by dCMP deaminase: comEB (AMPC_09120).
- dCMP => Deoxycytidine. dCMP + H2O <=> Deoxycytidine + Orthophosphate (R01664, EC 3.1.3.5). Catalysed by 5'/3'-nucleotidase: surE.
- dCMP <=> dCDP. ATP + dCMP <=> ADP + dCDP (R01665, EC 2.7.4.25). Catalysed by CMP/dCMP kinase: cmk.
- 2'-Deoxy-5-hydroxymethylcytidine-5'-diphosphate => 2'-Deoxy-5-hydroxymethylcytidine-5'-triphosphate. 2'-Deoxy-5-hydroxymethylcytidine-5'-diphosphate + ATP <=> 2'-Deoxy-5-hydroxymethylcytidine-5'-triphosphate + ADP (R00139, EC 2.7.4.6). Catalysed by nucleoside-diphosphate kinase: ndk.
- Deoxycytidine => Deoxyuridine. Deoxycytidine + H2O <=> Deoxyuridine + Ammonia (R02485, EC 3.5.4.5). Catalysed by cytidine deaminase: AMPC_21620.
- Cytidine => Uridine. Cytidine + H2O <=> Uridine + Ammonia (R01878, EC 3.5.4.5). Catalysed by cytidine deaminase: AMPC_21620.
- CTP => dCTP. CTP + Formate <=> dCTP + CO2 + H2O (R11636, EC 1.1.98.6). Catalysed by ribonucleoside-triphosphate reductase (formate): AMPC_22120.
- 2',3'-Cyclic UMP => 3'-UMP. 2',3'-Cyclic UMP + H2O <=> 3'-UMP (R03538, EC 3.1.4.16). Catalysed by 2',3'-cyclic-nucleotide 2'-phosphodiesterase: AMPC_14840.
- 3'-UMP => Uridine. 3'-UMP + H2O <=> Uridine + Orthophosphate (R01877, EC 3.1.3.6). Catalysed by 5'/3'-nucleotidase: surE.
- 2',3'-Cyclic CMP => 3'-CMP. 2',3'-Cyclic CMP + H2O <=> 3'-CMP (R03929, EC 3.1.4.16). Catalysed by 2',3'-cyclic-nucleotide 2'-phosphodiesterase: AMPC_14840.
- 3'-CMP => Cytidine. 3'-CMP + H2O <=> Cytidine + Orthophosphate (R02370, EC 3.1.3.6). Catalysed by 5'/3'-nucleotidase: surE.

[Compounds on the reference map, across all species]
UDP; DNA; RNA; CMP; CTP; L-Glutamine; UTP; Urea; beta-Alanine; UMP; Uracil; CDP; 5-Phospho-alpha-D-ribose 1-diphosphate; Carbamoyl phosphate; Thymine; Thymidine; 3-Oxopropanoate; dCMP; Orotate; Uridine; (S)-Dihydroorotate; dTDP; dTMP; dUMP; Cytosine; Malonate; 5,6-Dihydrouracil; N-Carbamoyl-L-aspartate; dCTP; dTTP; dUTP; Cytidine; Deoxyuridine; 2-Deoxy-D-ribose 1-phosphate; dCDP; Barbiturate; Deoxycytidine; 3',5'-Cyclic CMP; 3-Hydroxypropanoate; Orotidine 5'-phosphate; Pseudouridine 5'-phosphate; (R)-3-Amino-2-methylpropanoate; dUDP; 3'-UMP; Carbamate; Pseudouridine; Methylmalonate; 2',3'-Cyclic CMP; 2',3'-Cyclic UMP; 5-Methylcytosine; 3-Ureidopropionate; 5-Hydroxymethyldeoxycytidylate; 5-Methylbarbiturate; 3'-CMP; P1,P4-Bis(5'-uridyl) tetraphosphate; 2'-Deoxy-5-hydroxymethylcytidine-5'-diphosphate; 2'-Deoxy-5-hydroxymethylcytidine-5'-triphosphate; 3-Oxo-3-ureidopropanoate; (Z)-3-Ureidoacrylate peracid; (Z)-3-Peroxyaminoacrylate; Aminoacrylate; Ureidoacrylate; 3-Oxo-3-ureidoisobutyrate; (R)-5,6-Dihydrothymine; (R)-3-Ureidoisobutyrate; 3',5'-Cyclic UMP

[Modules complete in this genome]
- Pyrimidine ribonucleotide biosynthesis, UMP => UDP/UTP,CDP/CTP (M00052)

[Related pathways]
- Pentose phosphate pathway; Arginine biosynthesis; Alanine, aspartate and glutamate metabolism; Valine, leucine and isoleucine degradation; beta-Alanine metabolism
